Purine nucleoside salvage in Nothocercus julius

Class: Purine metabolism. Proteins placed by automatic annotation (unreviewed entries).

Member: purine-nucleoside phosphorylase (EC 2.4.2.1). Genes: Pnp (NOTJUL_R11326, A0A7K7WIG6)
  inosine + phosphate = alpha-D-ribose 1-phosphate + hypoxanthine [RHEA:27646]
  guanosine + phosphate = alpha-D-ribose 1-phosphate + guanine [RHEA:13233]
  2'-deoxyguanosine + phosphate = 2-deoxy-alpha-D-ribose 1-phosphate + guanine [RHEA:27738]
  2'-deoxyinosine + phosphate = 2-deoxy-alpha-D-ribose 1-phosphate + hypoxanthine [RHEA:27750]
